Pathway: Butanoate metabolism - Candidatus Planktophila vernalis
KEGG pathway pvn00650
Organism: Candidatus Planktophila vernalis (Prokaryotes > Bacteria > Actinomycetota > Planktophila)
Derived from the reference map by orthology, which does not show that the pathway is active here.
Class: Metabolism > Carbohydrate metabolism

## GABA (gamma-Aminobutyrate) shunt (module M00027, partly present)
1. L-Glutamate => 4-Aminobutanoate. Reaction R00261. No gene is listed for this step.
2. 4-Aminobutanoate <=> Succinate semialdehyde. 4-Aminobutanoate + 2-Oxoglutarate <=> Succinate semialdehyde + L-Glutamate (R01648, EC 2.6.1.19). Catalysed by 4-aminobutyrate aminotransferase / (S)-3-amino-2-methylpropionate transaminase / 5-aminovalerate transaminase: A7sIIA15_01940.
3. Succinate semialdehyde => Succinate. Succinate semialdehyde + NAD+ + H2O <=> Succinate + NADH + H+ (R00713, EC 1.2.1.16). Catalysed by succinate-semialdehyde dehydrogenase / glutarate-semialdehyde dehydrogenase: A7sIIA15_00250. Alternatively: Succinate semialdehyde + NADP+ + H2O <=> Succinate + NADPH + H+ (R00714, EC 1.2.1.16, 1.2.1.79). Catalysed by succinate-semialdehyde dehydrogenase / glutarate-semialdehyde dehydrogenase: A7sIIA15_00250.

## Further reactions
* Succinate <=> Fumarate. Quinone + Succinate <=> Hydroquinone + Fumarate (R02164, EC 1.3.5.1). Catalysed by succinate dehydrogenase flavoprotein subunit: A7sIIA15_00105; succinate dehydrogenase iron-sulfur subunit: A7sIIA15_00110.
* Pyruvate => (S)-2-Acetolactate. (S)-2-Acetolactate + CO2 <=> 2 Pyruvate (R00226, EC 2.2.1.6). Catalysed by acetolactate synthase I/II/III large subunit: A7sIIA15_02395; acetolactate synthase I/III small subunit: A7sIIA15_02400.
